S-adenosyl-L-methionine biosynthesis in Natronococcus occultus SP4

Class: Amino-acid biosynthesis. Proteins placed by automatic annotation (unreviewed entries).

Sub-pathway: S-adenosyl-L-methionine from L-methionine
Step 1 of 1: methionine adenosyltransferase (EC 2.5.1.6). Genes: mat (Natoc_1565, L0JWI4)
  L-methionine + ATP + H2O = S-adenosyl-L-methionine + phosphate + diphosphate [RHEA:21080]
